Porphyrin metabolism - Lycium barbarum (goji berry)
KEGG pathway lbb00860
Organism: Lycium barbarum (goji berry) (Eukaryotes > Plants > Eudicots > Nightshade family)
Genes are placed on KEGG's reference pathway by orthology. The organism may not use every step.
Class: Metabolism > Metabolism of cofactors and vitamins

[Heme biosynthesis, plants and bacteria, glutamate => heme (module M00121, complete in this genome)]
1) L-Glutamate => L-Glutamyl-tRNA(Glu). tRNA(Glu) + L-Glutamate + ATP <=> L-Glutamyl-tRNA(Glu) + Diphosphate + AMP (R05578, EC 6.1.1.17). Catalysed by glutamyl-tRNA synthetase: 132598535, 132599412.
2) L-Glutamyl-tRNA(Glu) => (S)-4-Amino-5-oxopentanoate. L-Glutamyl-tRNA(Glu) + NADPH + H+ <=> (S)-4-Amino-5-oxopentanoate + tRNA(Glu) + NADP+ (R04109, EC 1.2.1.70). Catalysed by glutamyl-tRNA reductase: 132598881, 132627677.
3) (S)-4-Amino-5-oxopentanoate => 5-Aminolevulinate. 5-Aminolevulinate <=> (S)-4-Amino-5-oxopentanoate (R02272, EC 5.4.3.8). Catalysed by glutamate-1-semialdehyde 2,1-aminomutase: 132613885, 132621568.
4) 5-Aminolevulinate => Porphobilinogen. 2 5-Aminolevulinate <=> Porphobilinogen + 2 H2O (R00036, EC 4.2.1.24). Catalysed by porphobilinogen synthase: 132635606, 132604280.
5) Porphobilinogen => Hydroxymethylbilane. 4 Porphobilinogen + H2O <=> Hydroxymethylbilane + 4 Ammonia (R00084, EC 2.5.1.61). Catalysed by hydroxymethylbilane synthase: 132616677, 132636262.
6) Hydroxymethylbilane => Uroporphyrinogen III. Hydroxymethylbilane <=> Uroporphyrinogen III + H2O (R03165, EC 4.2.1.75). Catalysed by uroporphyrinogen-III synthase: 132627906.
7) Uroporphyrinogen III => Coproporphyrinogen III. Uroporphyrinogen III <=> Coproporphyrinogen III + 4 CO2 (R03197, EC 4.1.1.37). Catalysed by uroporphyrinogen decarboxylase: 132629085, 132638107.
8) Coproporphyrinogen III => Protoporphyrinogen IX. Coproporphyrinogen III + Oxygen <=> Protoporphyrinogen IX + 2 CO2 + 2 H2O (R03220, EC 1.3.3.3). Catalysed by coproporphyrinogen III oxidase: 132631911.
9) Protoporphyrinogen IX => Protoporphyrin. Protoporphyrinogen IX + 3 Oxygen <=> Protoporphyrin + 3 Hydrogen peroxide (R03222, EC 1.3.3.4). Catalysed by protoporphyrinogen/coproporphyrinogen III oxidase: 132616532, 132644882.
10) Protoporphyrin => Heme. Protoporphyrin + Fe2+ <=> Heme + 2 H+ (R00310, EC 4.98.1.1). Catalysed by protoporphyrin/coproporphyrin ferrochelatase: 132635888, 132640946.

[Heme biosynthesis, bacteria, glutamyl-tRNA => coproporphyrin III => heme (module M00926, partly present)]
1) L-Glutamyl-tRNA(Glu) => (S)-4-Amino-5-oxopentanoate. Reaction R04109 (132598881, 132627677), as in step 2 of module M00121.
2) (S)-4-Amino-5-oxopentanoate => 5-Aminolevulinate. Reaction R02272 (132613885, 132621568), as in step 3 of module M00121.
3) 5-Aminolevulinate => Porphobilinogen. Reaction R00036 (132635606, 132604280), as in step 4 of module M00121.
4) Porphobilinogen => Hydroxymethylbilane. Reaction R00084 (132616677, 132636262), as in step 5 of module M00121.
5) Hydroxymethylbilane => Uroporphyrinogen III. Reaction R03165 (132627906), as in step 6 of module M00121.
6) Uroporphyrinogen III => Coproporphyrinogen III. Reaction R03197 (132629085, 132638107), as in step 7 of module M00121.
7) Coproporphyrinogen III => Coproporphyrin III. Coproporphyrinogen III + 3 Oxygen <=> Coproporphyrin III + 3 Hydrogen peroxide (R04178, EC 1.3.3.15). Catalysed by protoporphyrinogen/coproporphyrinogen III oxidase: 132616532, 132644882.
8) Coproporphyrin III => Fe-coproporphyrin III. Fe-coproporphyrin III + 2 H+ <=> Coproporphyrin III + Fe2+ (R11329, EC 4.99.1.9). Catalysed by protoporphyrin/coproporphyrin ferrochelatase: 132635888, 132640946.
9) Fe-coproporphyrin III => Heme. Reaction R11522. No gene is listed for this step.

[Siroheme biosynthesis, glutamyl-tRNA => siroheme (module M00846, partly present)]
1) L-Glutamyl-tRNA(Glu) => (S)-4-Amino-5-oxopentanoate. Reaction R04109 (132598881, 132627677), as in step 2 of module M00121.
2) (S)-4-Amino-5-oxopentanoate => 5-Aminolevulinate. Reaction R02272 (132613885, 132621568), as in step 3 of module M00121.
3) 5-Aminolevulinate => Porphobilinogen. Reaction R00036 (132635606, 132604280), as in step 4 of module M00121.
4) Porphobilinogen => Hydroxymethylbilane. Reaction R00084 (132616677, 132636262), as in step 5 of module M00121.
5) Hydroxymethylbilane => Uroporphyrinogen III. Reaction R03165 (132627906), as in step 6 of module M00121.
6) Uroporphyrinogen III => Precorrin 2. 2 S-Adenosyl-L-methionine + Uroporphyrinogen III <=> 2 S-Adenosyl-L-homocysteine + Precorrin 2 (R03194, EC 2.1.1.107). Catalysed by uroporphyrin-III C-methyltransferase: 132644478.
7) Precorrin 2 => Sirohydrochlorin. Reaction R03947. No gene is listed for this step.
8) Sirohydrochlorin => Siroheme. Siroheme + 2 H+ <=> Fe2+ + Sirohydrochlorin (R02864, EC 4.99.1.4). Catalysed by sirohydrochlorin ferrochelatase: 132621243, 132627168, 132627170.

[Further reactions]
- Uroporphyrinogen I => Coproporphyrinogen I. Uroporphyrinogen I <=> Coproporphyrinogen I + 4 CO2 (R04972, EC 4.1.1.37). Catalysed by uroporphyrinogen decarboxylase: 132629085, 132638107.
- Protoporphyrin => Magnesium protoporphyrin. ATP + Protoporphyrin + Magnesium cation + H2O <=> ADP + Orthophosphate + Magnesium protoporphyrin + 2 H+ (R03877, EC 6.6.1.1). Catalysed by magnesium chelatase subunit H: 132614032; magnesium chelatase subunit D: 132614258; magnesium chelatase subunit I: 132630944.
- Magnesium protoporphyrin => Magnesium protoporphyrin monomethyl ester. S-Adenosyl-L-methionine + Magnesium protoporphyrin <=> S-Adenosyl-L-homocysteine + Magnesium protoporphyrin monomethyl ester (R04237, EC 2.1.1.11). Catalysed by magnesium-protoporphyrin O-methyltransferase: 132633159.
- Magnesium protoporphyrin monomethyl ester => 13(1)-Hydroxy-magnesium-protoporphyrin IX 13-monomethyl ester. Magnesium protoporphyrin monomethyl ester + NADPH + H+ + Oxygen <=> 13(1)-Hydroxy-magnesium-protoporphyrin IX 13-monomethyl ester + NADP+ + H2O (R06265, EC 1.14.13.81). Catalysed by magnesium-protoporphyrin IX monomethyl ester (oxidative) cyclase: 132607602.
- 13(1)-Hydroxy-magnesium-protoporphyrin IX 13-monomethyl ester => 13(1)-Oxo-magnesium-protoporphyrin IX 13-monomethyl ester. 13(1)-Hydroxy-magnesium-protoporphyrin IX 13-monomethyl ester + NADPH + H+ + Oxygen <=> 13(1)-Oxo-magnesium-protoporphyrin IX 13-monomethyl ester + NADP+ + 2 H2O (R06266, EC 1.14.13.81). Catalysed by magnesium-protoporphyrin IX monomethyl ester (oxidative) cyclase: 132607602.
- 13(1)-Oxo-magnesium-protoporphyrin IX 13-monomethyl ester => Divinylprotochlorophyllide. 13(1)-Oxo-magnesium-protoporphyrin IX 13-monomethyl ester + NADPH + H+ + Oxygen <=> Divinylprotochlorophyllide + NADP+ + 2 H2O (R06267, EC 1.14.13.81). Catalysed by magnesium-protoporphyrin IX monomethyl ester (oxidative) cyclase: 132607602.
- Protochlorophyllide => Chlorophyllide. Chlorophyllide + NADP+ <=> Protochlorophyllide + NADPH + H+ (R03845, EC 1.3.1.33). Catalysed by protochlorophyllide reductase: 132628742, 132616645, 132636485.
- Chlorophyllide => Chlorophyll a. Chlorophyllide + Phytyl diphosphate <=> Chlorophyll a + Diphosphate (R06284, EC 2.5.1.62). Catalysed by chlorophyll/bacteriochlorophyll a synthase: 132630833.
- Chlorophyll a => Chlorophyllide. Chlorophyll a + H2O <=> Chlorophyllide + Phytol (R05618, EC 3.1.1.14). Catalysed by chlorophyllase: 132636469, 132642467, 132626757, 132609766.
- Chlorophyllide => 7(1)-Hydroxychlorophyllide a. Chlorophyllide + Oxygen + NADPH + H+ <=> 7(1)-Hydroxychlorophyllide a + H2O + NADP+ (R08203, EC 1.14.13.122). Catalysed by chlorophyllide a oxygenase: 132641401, 132627004.
- 7(1)-Hydroxychlorophyllide a => Chlorophyllide b. 7(1)-Hydroxychlorophyllide a + Oxygen + NADPH + H+ <=> Chlorophyllide b + 2 H2O + NADP+ (R08204, EC 1.14.13.122). Catalysed by chlorophyllide a oxygenase: 132641401, 132627004.
- Chlorophyllide b => 7(1)-Hydroxychlorophyllide a. 7(1)-Hydroxychlorophyllide a + NAD+ <=> Chlorophyllide b + NADH + H+ (R08914, EC 1.1.1.294). Catalysed by chlorophyll(ide) b reductase: 132603465, 132608726.
- Chlorophyllide => Pheophorbide a. Chlorophyllide + 2 H+ <=> Pheophorbide a + Magnesium cation (R09033, EC 4.99.1.10). Catalysed by magnesium dechelatase: 132634993, 132603860, 132627192.
- Pheophorbide a => Red chlorophyll catabolite. Pheophorbide a + 2 Reduced ferredoxin + 2 H+ + Oxygen <=> Red chlorophyll catabolite + 2 Oxidized ferredoxin (R08921, EC 1.14.15.17). Catalysed by pheophorbide a oxygenase: 132600484.
- Red chlorophyll catabolite => Primary fluorescent chlorophyll catabolite. Primary fluorescent chlorophyll catabolite + 2 Oxidized ferredoxin <=> Red chlorophyll catabolite + 2 Reduced ferredoxin + 2 H+ (R09032, EC 1.3.7.12). Catalysed by red chlorophyll catabolite reductase: 132617393.
- Bacteriochlorophyllide b => Geranylgeranyl bacteriochlorophyllide b. Bacteriochlorophyllide b + Geranylgeranyl diphosphate <=> Geranylgeranyl bacteriochlorophyllide b + Diphosphate (R11517, EC 2.5.1.133). Catalysed by chlorophyll/bacteriochlorophyll a synthase: 132630833.
- Geranylgeranyl bacteriochlorophyllide b => Bacteriochlorophyll b. Geranylgeranyl bacteriochlorophyllide b + 3 NADPH + 3 H+ <=> Bacteriochlorophyll b + 3 NADP+ (R11518, EC 1.3.1.111). Catalysed by geranylgeranyl diphosphate/geranylgeranyl-bacteriochlorophyllide a reductase: 132632936, 132644837.
- Bacteriochlorophyllide a => Geranylgeranyl bacteriochlorophyllide a. Geranylgeranyl diphosphate + Bacteriochlorophyllide a <=> Geranylgeranyl bacteriochlorophyllide a + Diphosphate (R11514, EC 2.5.1.133). Catalysed by chlorophyll/bacteriochlorophyll a synthase: 132630833.
- Geranylgeranyl bacteriochlorophyllide a => Bacteriochlorophyll a. Bacteriochlorophyll a + 3 NADP+ <=> Geranylgeranyl bacteriochlorophyllide a + 3 NADPH + 3 H+ (R11226, EC 1.3.1.111). Catalysed by geranylgeranyl diphosphate/geranylgeranyl-bacteriochlorophyllide a reductase: 132632936, 132644837.
- Chlorophyllide b => 7(1)-Hydroxychlorophyllide a. 7(1)-Hydroxychlorophyllide a + NADP+ <=> Chlorophyllide b + NADPH + H+ (R08915, EC 1.1.1.294). Catalysed by chlorophyll(ide) b reductase: 132603465, 132608726.
- Chlorophyllide b => Chlorophyll b. Chlorophyllide b + Phytyl diphosphate <=> Chlorophyll b + Diphosphate (R09067, EC 2.5.1.62). Catalysed by chlorophyll/bacteriochlorophyll a synthase: 132630833.
- Chlorophyll b => Chlorophyllide b. Chlorophyll b + H2O <=> Chlorophyllide b + Phytol (R09068, EC 3.1.1.14). Catalysed by chlorophyllase: 132636469, 132642467, 132626757, 132609766.
- Chlorophyll b => 7(1)-Hydroxychlorophyll a. 7(1)-Hydroxychlorophyll a + NAD+ <=> Chlorophyll b + NADH + H+ (R09069, EC 1.1.1.294). Catalysed by chlorophyll(ide) b reductase: 132603465, 132608726.
- 7(1)-Hydroxychlorophyll a => Chlorophyll a. 7(1)-Hydroxychlorophyll a + 2 Reduced ferredoxin + 2 H+ <=> Chlorophyll a + 2 Oxidized ferredoxin + H2O (R09071, EC 1.17.7.2). Catalysed by 7-hydroxymethyl chlorophyll a reductase: 132609451.
- Chlorophyll a => Pheophytin a. Chlorophyll a + 2 H+ <=> Pheophytin a + Magnesium cation (R08584, EC 4.99.1.10). Catalysed by magnesium dechelatase: 132634993, 132603860, 132627192.
- Chlorophyll b => 7(1)-Hydroxychlorophyll a. 7(1)-Hydroxychlorophyll a + NADP+ <=> Chlorophyll b + NADPH + H+ (R09070, EC 1.1.1.294). Catalysed by chlorophyll(ide) b reductase: 132603465, 132608726.
- Divinylprotochlorophyllide => Divinyl chlorophyllide a. Divinyl chlorophyllide a + NADP+ <=> Divinylprotochlorophyllide + NADPH + H+ (R06286, EC 1.3.1.33). Catalysed by protochlorophyllide reductase: 132628742, 132616645, 132636485.
- Divinyl chlorophyllide a => Chlorophyllide. Divinyl chlorophyllide a + NADPH + H+ <=> Chlorophyllide + NADP+ (R06272, EC 1.3.1.75). Catalysed by divinyl chlorophyllide a 8-vinyl-reductase: 132626823.
- Divinylprotochlorophyllide => Protochlorophyllide. Divinylprotochlorophyllide + NADPH + H+ <=> Protochlorophyllide + NADP+ (R06896, EC 1.3.1.75). Catalysed by divinyl chlorophyllide a 8-vinyl-reductase: 132626823.
- Fe2+ => Fe3+. Oxygen + 4 Fe2+ + 4 H+ <=> 4 Fe3+ + 2 H2O (R00078, EC 1.16.3.1). Catalysed by ferritin heavy chain: 132629936, 132630916, 132640412, 132609098; frataxin: 132617881.
- Biliverdin => (3Z)-Phytochromobilin. (3Z)-Phytochromobilin + 2 Oxidized ferredoxin <=> Biliverdin + 2 Reduced ferredoxin (R03678, EC 1.3.7.4). Catalysed by phytochromobilin:ferredoxin oxidoreductase: 132626409.
- Heme => Heme O. Heme + H2O + trans,trans-Farnesyl diphosphate <=> Heme O + Diphosphate (R07411, EC 2.5.1.141). Catalysed by heme o synthase: 132645872.
- Heme O => Heme A. Heme O + H2O + 2 Acceptor <=> Heme A + 2 Reduced acceptor (R07412, EC 1.17.99.9). Catalysed by heme a synthase: 132614928.
- Heme => Biliverdin + Fe2+. Heme + 6 Reduced ferredoxin + 3 Oxygen + 6 H+ <=> Biliverdin + Fe2+ + CO + 6 Oxidized ferredoxin + 3 H2O (R11579, EC 1.14.15.20). Catalysed by heme oxygenase (biliverdin-producing, ferredoxin): 132636956.

[Modules complete in this genome]
- Heme biosynthesis, plants and bacteria, glutamate => heme (M00121)
